Organism: Thiomicrospira cyclica ALM1. Proteins placed by automatic annotation (unreviewed entries).

Sub-pathway: 2-hydroxy-3-oxobutyl phosphate from D-ribulose 5-phosphate
Step 1 of 1: 3,4-dihydroxy-2-butanone-4-phosphate synthase (EC 4.1.99.12). Genes: ribB (Thicy_1038, F6D8F4)
  D-ribulose 5-phosphate = (2S)-2-hydroxy-3-oxobutyl phosphate + formate + H(+) [RHEA:18457]

Sub-pathway: 5-amino-6-(D-ribitylamino)uracil from GTP
Step 2 of 4: diaminohydroxyphosphoribosylaminopyrimidine deaminase (EC 3.5.4.26); 5-amino-6-(5-phosphoribosylamino)uracil reductase (EC 1.1.1.193). Genes: Thicy_1040 (F6D8F6)
  2,5-diamino-6-hydroxy-4-(5-phosphoribosylamino)-pyrimidine + H2O + H(+) = 5-amino-6-(5-phospho-D-ribosylamino)uracil + NH4(+) [RHEA:21868]
  5-amino-6-(5-phospho-D-ribitylamino)uracil + NADP(+) = 5-amino-6-(5-phospho-D-ribosylamino)uracil + NADPH + H(+) [RHEA:17845]

Sub-pathway: riboflavin from 2-hydroxy-3-oxobutyl phosphate and 5-amino-6-(D-ribitylamino)uracil
Step 1 of 2: 6,7-dimethyl-8-ribityllumazine synthase (EC 2.5.1.78). Genes: ribH (Thicy_1037, F6D8F3)
  (2S)-2-hydroxy-3-oxobutyl phosphate + 5-amino-6-(D-ribitylamino)uracil = 6,7-dimethyl-8-(1-D-ribityl)lumazine + phosphate + 2 H2O + H(+) [RHEA:26152]

Pathway: riboflavin biosynthesis (cofactor biosynthesis) in Thiomicrospira cyclica ALM1.
